Oxidative phosphorylation in Hyella patelloides LEGE 07179

Class: Energy metabolism. Proteins placed by automatic annotation (unreviewed entries).

Member: cytochrome-c oxidase (EC 7.1.1.9). Genes: ctaD (H1P_3560004, A0A563VW52), ctaD (H1P_3580001, A0A563VW62)
  4 Fe(II)-[cytochrome c] + O2 + 8 H(+)(in) = 4 Fe(III)-[cytochrome c] + 2 H2O + 4 H(+)(out) [RHEA:11436]
